L-isoleucine biosynthesis in Mycobacterium intracellulare ATCC 13950

Class: Amino-acid biosynthesis. Proteins placed by automatic annotation (unreviewed entries).

Sub-pathway: 2-oxobutanoate from L-threonine
Step 1 of 1: threonine ammonia-lyase (EC 4.3.1.19). Genes: ilvA (OCU_30520, H8IRF0)
  L-threonine = 2-oxobutanoate + NH4(+) [RHEA:22108]

Sub-pathway: L-isoleucine from 2-oxobutanoate
Step 1 of 4: acetolactate synthase (EC 2.2.1.6). Genes: OCU_36300 (H8II42), OCU_36740 (H8IJ42), OCU_36750 (H8IJ43), OCU_50250 (H8IKF8), OCU_27140 (H8IMV5), OCU_05610 (H8IP74), OCU_42910 (H8IQV4), OCU_48430 (H8IX70)
  2 pyruvate + H(+) = (2S)-2-acetolactate + CO2 [RHEA:25249]
Step 2 of 4: ketol-acid reductoisomerase (NADP(+)) (EC 1.1.1.86); ketol-acid reductoisomerase [NAD(P)(+)] (EC 1.1.1.383). Genes: ilvC (OCU_36730, H8IJ41)
  (2R)-2,3-dihydroxy-3-methylbutanoate + NADP(+) = (2S)-2-acetolactate + NADPH + H(+) [RHEA:22068]
  (2R,3R)-2,3-dihydroxy-3-methylpentanoate + NADP(+) = (S)-2-ethyl-2-hydroxy-3-oxobutanoate + NADPH + H(+) [RHEA:13493]
Step 3 of 4: dihydroxy-acid dehydratase (EC 4.2.1.9). Genes: ilvD (OCU_49020, H8IIA8)
  (2R)-2,3-dihydroxy-3-methylbutanoate = 3-methyl-2-oxobutanoate + H2O [RHEA:24809]
  (2R,3R)-2,3-dihydroxy-3-methylpentanoate = (S)-3-methyl-2-oxopentanoate + H2O [RHEA:27694]
Step 4 of 4: branched-chain-amino-acid transaminase (EC 2.6.1.42). Genes: OCU_22500 (H8IVQ1)
  L-valine + 2-oxoglutarate = 3-methyl-2-oxobutanoate + L-glutamate [RHEA:24813]
  L-isoleucine + 2-oxoglutarate = (S)-3-methyl-2-oxopentanoate + L-glutamate [RHEA:24801]
  L-leucine + 2-oxoglutarate = 4-methyl-2-oxopentanoate + L-glutamate [RHEA:18321]
